L-phenylalanine biosynthesis in Ochrobactrum quorumnocens

Class: Amino-acid biosynthesis. Proteins placed by automatic annotation (unreviewed entries).

Sub-pathway: phenylpyruvate from prephenate
Step 1 of 1: prephenate dehydratase (EC 4.2.1.51). Genes: F3W84_16665 (A0A248ULB0)
  prephenate + H(+) = 3-phenylpyruvate + CO2 + H2O [RHEA:21648]
